Pathway: Vancomycin resistance - Agrococcus sp. SGAir0287
KEGG pathway agg01502
Organism: Agrococcus sp. SGAir0287 (Prokaryotes > Bacteria > Actinomycetota > Agrococcus)
Projected from a reference pathway through KEGG orthologs, so not all of it need apply to this organism.
Class: Human Diseases > Drug resistance: antimicrobial

Interactions and regulation (reference wiring, genes placed by orthology)
Vancomycin is linked to C1N71_03545 [vanSAc] (relation type not given).
C1N71_03545 [vanSAc] activates C1N71_03550 [vanRAc] by phosphorylation.
C1N71_03550 [vanRAc] induces expression of C1N71_08265 [vanB] and C1N71_02130 [vanY]/C1N71_03555 [vanY].

Genes
C1N71_03545: two-component sensor histidine kinase [K18351; EC 2.7.13.3]
C1N71_03550: DNA-binding response regulator [K18352]
alr (C1N71_08260): alanine racemase [K01775; EC 5.1.1.1]
C1N71_11810: alanine racemase [K01775; EC 5.1.1.1]
C1N71_08265: D-alanine--D-alanine ligase [K15739; EC 6.1.2.1]
C1N71_08765: UDP-N-acetylmuramoylalanyl-D-glutamate--2,6-diaminopimelate ligase [K01929; EC 6.3.2.10]
C1N71_08760: phospho-N-acetylmuramoyl-pentapeptide-transferase [K01000; EC 2.7.8.13]
C1N71_08745: UDP-N-acetylglucosamine--N-acetylmuramyl-(pentapeptide) pyrophosphoryl-undecaprenol N-acetylglucosamine transferase [K02563; EC 2.4.1.227]
C1N71_02130: hypothetical protein [K07260; EC 3.4.17.14]
C1N71_03555: hypothetical protein [K07260; EC 3.4.17.14]
